# Mitophagy - yeast - Australozyma saopauloensis
KEGG pathway asau04139
Organism: Australozyma saopauloensis (Eukaryotes > Fungi > Ascomycetes > Pichiomycetes)
Derived from the reference map by orthology, which does not show that the pathway is active here.
Class: Cellular Processes > Transport and catabolism

Mitophagy, which refers to the selective elimination of impaired or excessive mitochondria, is considered to be the main mechanism for mitochondria quality and quantity control. In yeast, oxidative stress or inhibition of TOR induces expression of Agt32, the indispensable mitochondrial outer membrane receptor. Direct phosphorylation of Atg32 by CK2 triggers mitophagy, and two mitogen-activated protein kinase (MAPK) signal transduction pathways are also important in this process. Atg11 is an adaptor protein for selective autophagy, and recruits the cargo to the phagophore assembly site (PAS), where the autophagosome is generated. Then Atg32-Atg8 interaction enhances the formation of the autophagosome surrounding the mitochondria, which finally fuses with vacuoles for degradation. Atg32-Atg11 interaction may also be regulated by Yme1-mediated processing of Atg32, as well as by mitochondrial fission machinery. Some factors have been suggested to positively or negatively regulate the mitophagy via different mechanisms, including Atg1, Atg33, Mss4, Fmc1, Mdm38, Mip1, and Ubp3-Bre5 deubiquitination complex.

Interactions and regulation (reference wiring, genes placed by orthology)
- Sirolimus (JAN/USAN/INN) is linked to TOR1 (relation type not given).
- TOR1 activates the complex of SMD3 + SIN3.
- PUMCH_001038 indirectly activates PKC1.
- PKC1 activates BCK1 by phosphorylation.
- BCK1 activates MKK2 by phosphorylation.
- MKK2 activates MKC1 by phosphorylation.
- PBS2 activates HOG1 by phosphorylation.
- HOG1 indirectly activates CKA1 group (CKA1, CKA2, CKB2, CKB1).
- PUMCH_003493 activates DNM1.
- DNM1 activates PUMCH_000809.
- The complex of MDM10 + PUMCH_003449 activates DNM1.

Genes
- MSS4 (88173697): 1-phosphatidylinositol-4-phosphate 5-kinase [K00889; EC 2.7.1.68]
- PUMCH_001045 (88172113): DNA polymerase gamma 1 [K02332; EC 2.7.7.7]
- PKC1 (88172959): classical protein kinase C alpha type [K02677; EC 2.7.11.13]
- CKA1 (88172699): casein kinase II subunit alpha [K03097; EC 2.7.11.1]
- CKA2 (88173637): casein kinase II subunit alpha [K03097; EC 2.7.11.1]
- CKB2 (88174764): casein kinase II subunit beta [K03115]
- CKB1 (88176111): casein kinase II subunit beta [K03115]
- HOG1 (88175626): p38 MAP kinase [K04441; EC 2.7.11.24]
- MKC1 (88175589): mitogen-activated protein kinase 7 [K04464; EC 2.7.11.24]
- TOR1 (88173975): serine/threonine-protein kinase mTOR [K07203; EC 2.7.11.1]
- ATG1 (88171734): serine/threonine-protein kinase ULK2 [K08269; EC 2.7.11.1]
- MKK2 (88174570): mitogen-activated protein kinase kinase [K08294; EC 2.7.12.2]
- PUMCH_000809 (88171877): autophagy-related protein 11 [K08330]
- YME1 (88173517): ATP-dependent metalloprotease [K08955; EC 3.4.24.-]
- SMD3 (88172197): small nuclear ribonucleoprotein D3 [K11088]
- PBS2 (88174846): mitogen-activated protein kinase kinase [K11227; EC 2.7.12.2]
- BCK1 (88172831): mitogen-activated protein kinase kinase kinase [K11229; EC 2.7.11.25]
- SLN1 (88171454): osomolarity two-component system, sensor histidine kinase SLN1 [K11231; EC 2.7.13.3]
- PUMCH_001038 (88172106): cell wall integrity and stress response component [K11244]
- SIN3 (88172249): paired amphipathic helix protein Sin3a [K11644]
- PUMCH_003939 (88175002): ubiquitin carboxyl-terminal hydrolase 10 [K11841; EC 3.4.19.12]
- DNM1 (88175307): dynamin 1-like protein [K17065; EC 3.6.5.5]
- PUMCH_003449 (88174513): mitochondrial distribution and morphology protein 12 [K17765]
- MDM10 (88174117): uncharacterized protein [K17774]
- MRS7 (88175925): mitochondrial proton/calcium exchanger protein [K17800]
- PUMCH_003493 (88174557): mitochondrial fission 1 protein [K17969]
- PTC6 (88171091): protein phosphatase PTC6 [K19708; EC 3.1.3.16, 3.1.3.43]
- PUMCH_001170 (88172236): autophagy-related protein 33 [K19717]
